Amino acid metabolism > biosynthesis > glutamate family > histidine > bifunctional phosphoribosyl-ATP diphosphatase and phosphoribosyl-AMP cyclohydrolase
Aquilegia oxysepala, MapMan bin assignment (PLAZA 5.0)

Identifier: 4.1.1.2.3
Parent bin: Amino acid metabolism > biosynthesis > glutamate family > histidine

Genes assigned to this bin (1):
- Aqoxy6G01376
